EMBL GEMs Azoarcus olearius DQS4: PHAs Metabolism
Organism: Azoarcus olearius DQS4
24 reactions and 3 genes.
The model file names no subsystems; reactions are grouped by the subsystem or pathway that their identifiers have in BiGG, VMH, KEGG or MetaCyc, so a group may be only a fragment of its pathway.

reaction | equation | compartment | EC | gene rule | PMID
3HAACOAT100: 3 Hydroxyacyl ACPCoA Transacylase | (R)-3-Hydroxydecanoyl-[acyl-carrier protein] + CoA <-> Acyl carrier protein + (R)-Hydroxydecanoyl-CoA | cytosol | - | - | -
3HAACOAT120: 3 Hydroxyacyl ACPCoA Transacylase | (R)-3-Hydroxydodecanoyl-[acyl-carrier protein] + CoA <-> Acyl carrier protein + (R)-3-Hydroxydodecanoyl-CoA | cytosol | - | - | -
3HAACOAT140: 3 Hydroxyacyl ACPCoA Transacylase | (R)-3-Hydroxytetradecanoyl-[acyl-carrier protein] + CoA <-> Acyl carrier protein + (R)-3-hydroxytetradecanoyl-coa | cytosol | - | - | -
3HAACOAT60: 3 Hydroxyacyl ACPCoA Transacylase | (R)-3-Hydroxyhexanoyl-[acyl-carrier protein] + CoA <-> Acyl carrier protein + (R)-Hydroxyhexanoyl-CoA | cytosol | - | - | -
3HAACOAT80: 3 Hydroxyacyl ACPCoA Transacylase | (R)-3-Hydroxyoctanoyl-[acyl-carrier protein] + CoA <-> Acyl carrier protein + (R)-Hydroxyoctanoyl-CoA | cytosol | - | - | -
PHAPC80 | (R)-Hydroxyoctanoyl-CoA + Medium-chain length Polyhydroxyalkanoate growing. -> CoA + C8:0-Medium-chain length Polyhydroxyalkanoate. | cytosol | - | WP_065339901.1 or WP_065340063.1 | -
DPHAPC80 | CoA + C8:0-Medium-chain length Polyhydroxyalkanoate. -> (R)-Hydroxyoctanoyl-CoA + Medium-chain length Polyhydroxyalkanoate growing. | cytosol | - | - | -
RHACOAR80: 3R  3 Hydroxyacyl CoANADP oxidoreductase | 3-Oxooctanoyl-CoA + H+ + NADPH <-> NADP+ + (R)-Hydroxyoctanoyl-CoA | cytosol | 1.1.1.36 | WP_065340209.1 | -
PHAPC100 | (R)-Hydroxydecanoyl-CoA + Medium-chain length Polyhydroxyalkanoate growing. -> CoA + C10:0-Medium-chain length Polyhydroxyalkanoate. | cytosol | - | WP_065339901.1 or WP_065340063.1 | -
DPHAPC100 | CoA + C10:0-Medium-chain length Polyhydroxyalkanoate. -> (R)-Hydroxydecanoyl-CoA + Medium-chain length Polyhydroxyalkanoate growing. | cytosol | - | - | -
RHACOAR100: 3R  3 Hydroxyacyl CoANADP oxidoreductase | 3-Oxodecanoyl-CoA + H+ + NADPH <-> NADP+ + (R)-Hydroxydecanoyl-CoA | cytosol | 1.1.1.36 | WP_065340209.1 | -
PHAPC120 | (R)-3-Hydroxydodecanoyl-CoA + Medium-chain length Polyhydroxyalkanoate growing. -> CoA + C12:0-Medium-chain length Polyhydroxyalkanoate. | cytosol | - | WP_065339901.1 or WP_065340063.1 | -
DPHAPC120 | CoA + C12:0-Medium-chain length Polyhydroxyalkanoate. -> (R)-3-Hydroxydodecanoyl-CoA + Medium-chain length Polyhydroxyalkanoate growing. | cytosol | - | - | -
RHACOAR120: R  Hydroxyacyl CoANADP oxidoreductase | 3-Oxododecanoyl-CoA + H+ + NADPH <-> NADP+ + (R)-3-Hydroxydodecanoyl-CoA | cytosol | - | WP_065340209.1 | -
PHAPC121 | (R)-Hydroxydodecanoyl-5-en-CoA + Medium-chain length Polyhydroxyalkanoate growing. -> CoA + C12:1-Medium-chain length Polyhydroxyalkanoate. | cytosol | - | WP_065339901.1 or WP_065340063.1 | -
DPHAPC121 | CoA + C12:1-Medium-chain length Polyhydroxyalkanoate. -> (R)-Hydroxydodecanoyl-5-en-CoA + Medium-chain length Polyhydroxyalkanoate growing. | cytosol | - | - | -
PHAPC140 | (R)-3-hydroxytetradecanoyl-coa + Medium-chain length Polyhydroxyalkanoate growing. -> CoA + C14:0-Medium-chain length Polyhydroxyalkanoate. | cytosol | - | WP_065339901.1 or WP_065340063.1 | -
DPHAPC140 | CoA + C14:0-Medium-chain length Polyhydroxyalkanoate. -> (R)-3-hydroxytetradecanoyl-coa + Medium-chain length Polyhydroxyalkanoate growing. | cytosol | - | - | -
RHACOAR140: 3R  3 Hydroxyacyl CoANADP oxidoreductase | 3-Oxotetradecanoyl-CoA + H+ + NADPH <-> NADP+ + (R)-3-hydroxytetradecanoyl-coa | cytosol | 1.1.1.36 | WP_065340209.1 | -
PHAPC141 | (R)-3-hydroxy-cis-myristol-7-eoyl-CoA + Medium-chain length Polyhydroxyalkanoate growing. -> CoA + C14:1-Medium-chain length Polyhydroxyalkanoate. | cytosol | - | WP_065339901.1 or WP_065340063.1 | -
DPHAPC141 | CoA + C14:1-Medium-chain length Polyhydroxyalkanoate. -> (R)-3-hydroxy-cis-myristol-7-eoyl-CoA + Medium-chain length Polyhydroxyalkanoate growing. | cytosol | - | - | -
PHAPC60 | (R)-Hydroxyhexanoyl-CoA + Medium-chain length Polyhydroxyalkanoate growing. -> CoA + C6:0-Medium-chain length Polyhydroxyalkanoate | cytosol | - | WP_065339901.1 or WP_065340063.1 | -
DPHAPC60 | CoA + C6:0-Medium-chain length Polyhydroxyalkanoate -> (R)-Hydroxyhexanoyl-CoA + Medium-chain length Polyhydroxyalkanoate growing. | cytosol | - | - | -
RHACOAR60: 3R  3 Hydroxyacyl CoANADP oxidoreductase | 3-Oxohexanoyl-CoA + H+ + NADPH <-> NADP+ + (R)-Hydroxyhexanoyl-CoA | cytosol | 1.1.1.36 | WP_065340209.1 | -

Genes: WP_065339901.1, WP_065340063.1, WP_065340209.1